One subsystem of KBase model GCF_000217715.1, a genome-scale metabolic model of Halopiger xanaduensis SH-6: 5 reactions and 7 genes.
The model file names no subsystems; reactions are grouped by the subsystem or pathway that their identifiers have in BiGG, VMH, KEGG or MetaCyc, so a group may be only a fragment of its pathway.

1. D-erythrose 4-phosphate:NAD+ oxidoreductase, EC 1.2.1.72
   H2O + NAD + D-Erythrose4-phosphate → NADH + 2 H+ + 4-Phosphoerythronate  (cytosol)
   Genes: gap
   KEGG R01825

2. Pyridoxamine-5'-phosphate:oxygen oxidoreductase (deaminating), EC 1.4.3.5
   H2O + O2 + Pyridoxamine phosphate → NH3 + Pyridoxal phosphate + H2O2  (cytosol)
   Genes: HALXA_RS14350
   KEGG R00277

3. O-Phospho-4-hydroxy-L-threonine phospho-lyase (adding water), EC 4.2.3.1
   H2O + 4-(Phosphonooxy)-threonine → Phosphate + 4-Hydroxy-L-threonine  (cytosol)
   Genes: thrC and HALXA_RS06560 and HALXA_RS08775 and thrC
   KEGG R05086

4. Pyridoxal 5-phosphate synthase
   L-Glutamine + Glyceraldehyde3-phosphate + D-Ribulose5-phosphate → 3 H2O + Phosphate + Pyridoxal phosphate + L-Glutamate + H+  (cytosol)
   Genes: pdxT or pdxS

5. Pyridoxine 5-phosphate:oxygen oxidoreductase (deaminating), EC 1.4.3.5
   O2 + Pyridoxine phosphate → Pyridoxal phosphate + H2O2  (cytosol)
   Genes: HALXA_RS14350
   KEGG R00278

Genes: gap, HALXA_RS14350, thrC, HALXA_RS06560, HALXA_RS08775, pdxT, pdxS

Subsystem: Vitamin B6 metabolism